Protein homeostasis > ubiquitin-proteasome system > membrane-associated protein degradation > inner nuclear membrane-associated protein degradation (INMAD) > substrate-to-CDC48 bridging factor (PUX3/4/5)
Davidia involucrata, MapMan bin assignment (PLAZA 5.0)

Identifier: 19.2.4.5.1
Parent bin: Protein homeostasis > ubiquitin-proteasome system > membrane-associated protein degradation > inner nuclear membrane-associated protein degradation (INMAD)

Genes assigned to this bin (3):
- Dinv08731
- Dinv13939
- Dinv20107
